# Isoflavonoid biosynthesis - Gossypium hirsutum (upland cotton)
KEGG pathway ghi00943
Organism: Gossypium hirsutum (upland cotton) (Eukaryotes > Plants > Eudicots > Mallow family)
Genes are placed on KEGG's reference pathway by orthology. The organism may not use every step.
Class: Metabolism > Biosynthesis of other secondary metabolites

Isoflavonoids are biologically active compounds, such as phytoestrogens, produced by pea family plants. While flavonoids (in the narrow sense) have the 2-phenylchromen-4-one backbone, isoflavonoids have the 3-phenylchromen-4-one backbone with no hydroxyl group substitution at position 2. Isoflavonoids are derived from the flavonoid biosynthesis pathway via liquiritigenin or naringenin.

## Reactions
Formononetin => 2'-Hydroxyformononetin. Formononetin + [Reduced NADPH---hemoprotein reductase] + Oxygen <=> 2'-Hydroxyformononetin + [Oxidized NADPH---hemoprotein reductase] + H2O (R06560, EC 1.14.14.89, 1.14.14.90). Catalysed by isoflavone/4'-methoxyisoflavone 2'-hydroxylase: 107916731, 107936806, 107945765, 107953970, 107953971.
Daidzein => 2'-Hydroxydaidzein. Daidzein + [Reduced NADPH---hemoprotein reductase] + Oxygen <=> 2'-Hydroxydaidzein + [Oxidized NADPH---hemoprotein reductase] + H2O (R06606, EC 1.14.14.90). Catalysed by isoflavone/4'-methoxyisoflavone 2'-hydroxylase: 107916731, 107936806, 107945765, 107953970, 107953971.
Pseudobaptigenin => 2',7-Dihydroxy-4',5'-methylenedioxyisoflavone. Pseudobaptigenin + [Reduced NADPH---hemoprotein reductase] + Oxygen <=> 2',7-Dihydroxy-4',5'-methylenedioxyisoflavone + [Oxidized NADPH---hemoprotein reductase] + H2O (R07746, EC 1.14.14.90). Catalysed by isoflavone/4'-methoxyisoflavone 2'-hydroxylase: 107916731, 107936806, 107945765, 107953970, 107953971.
Liquiritigenin => 7,4'-Dihydroxyflavone. Liquiritigenin + [Reduced NADPH---hemoprotein reductase] + Oxygen <=> 7,4'-Dihydroxyflavone + [Oxidized NADPH---hemoprotein reductase] + 2 H2O (R12277, EC 1.14.19.76). Catalysed by flavone synthase II: 107895096, 107919519.
Naringenin => Apigenin. Naringenin + [Reduced NADPH---hemoprotein reductase] + Oxygen <=> Apigenin + [Oxidized NADPH---hemoprotein reductase] + 2 H2O (R12278, EC 1.14.19.76). Catalysed by flavone synthase II: 107895096, 107919519.
Biochanin A => 2'-Hydroxybiochanin A. Biochanin A + [Reduced NADPH---hemoprotein reductase] + Oxygen <=> 2'-Hydroxybiochanin A + [Oxidized NADPH---hemoprotein reductase] + H2O (R06561, EC 1.14.14.90). Catalysed by isoflavone/4'-methoxyisoflavone 2'-hydroxylase: 107916731, 107936806, 107945765, 107953970, 107953971.
Genistein => 2'-Hydroxygenistein. Genistein + [Reduced NADPH---hemoprotein reductase] + Oxygen <=> 2'-Hydroxygenistein + [Oxidized NADPH---hemoprotein reductase] + H2O (R06607, EC 1.14.14.90). Catalysed by isoflavone/4'-methoxyisoflavone 2'-hydroxylase: 107916731, 107936806, 107945765, 107953970, 107953971.
